Organism: Marinilabilia rubra. Proteins placed by automatic annotation (unreviewed entries).

Sub-pathway: protein N(6)-(lipoyl)lysine from lipoate
Step 1 of 2: lipoate--protein ligase (EC 6.3.1.20). Genes: DDZ16_09800 (A0A2U2B9J5)
  L-lysyl-[lipoyl-carrier protein] + (R)-lipoate + ATP = N(6)-[(R)-lipoyl]-L-lysyl-[lipoyl-carrier protein] + AMP + diphosphate + H(+) [RHEA:49288]

Pathway: protein lipoylation via exogenous pathway (protein modification) in Marinilabilia rubra.
